Protein lipoylation via exogenous pathway in Salinimicrobium catena

Class: Protein modification. Proteins placed by automatic annotation (unreviewed entries).

Sub-pathway: protein N(6)-(lipoyl)lysine from lipoate
Step 1 of 2: lipoate--protein ligase (EC 6.3.1.20). Genes: SAMN04488034_101371 (A0A1H5IAB9)
  L-lysyl-[lipoyl-carrier protein] + (R)-lipoate + ATP = N(6)-[(R)-lipoyl]-L-lysyl-[lipoyl-carrier protein] + AMP + diphosphate + H(+) [RHEA:49288]
